UMP biosynthesis via de novo pathway in Novosphingobium silvae

Class: Pyrimidine metabolism. Proteins placed by automatic annotation (unreviewed entries).

Sub-pathway: (S)-dihydroorotate from bicarbonate
Step 1 of 3: carbamoyl-phosphate synthase (glutamine-hydrolyzing) (EC 6.3.5.5); glutaminase (EC 3.5.1.2). Genes: carA (GR702_03040, A0A7X4GFT7)
  hydrogencarbonate + L-glutamine + 2 ATP + H2O = carbamoyl phosphate + L-glutamate + 2 ADP + phosphate + 2 H(+) [RHEA:18633]
  L-glutamine + H2O = L-glutamate + NH4(+) [RHEA:15889]
Step 1 of 3: carbamoyl-phosphate synthase (glutamine-hydrolyzing) (EC 6.3.5.5); carbamoyl-phosphate synthase (ammonia) (EC 6.3.4.16). Genes: carB (GR702_03030, A0A7X4GDR6)
  hydrogencarbonate + L-glutamine + 2 ATP + H2O = carbamoyl phosphate + L-glutamate + 2 ADP + phosphate + 2 H(+) [RHEA:18633]
  hydrogencarbonate + NH4(+) + 2 ATP = carbamoyl phosphate + 2 ADP + phosphate + 2 H(+) [RHEA:18029]
Step 2 of 3: aspartate carbamoyltransferase (EC 2.1.3.2). Genes: pyrB (GR702_06210, A0A7X4GFM8)
  carbamoyl phosphate + L-aspartate = N-carbamoyl-L-aspartate + phosphate + H(+) [RHEA:20013]

Sub-pathway: orotate from (S)-dihydroorotate (quinone route)
Step 1 of 1: dihydroorotate dehydrogenase (quinone) (EC 1.3.5.2). Genes: pyrD (GR702_01905, A0A7X4GE08)
  (S)-dihydroorotate + a quinone = orotate + a quinol [RHEA:30187]

Sub-pathway: UMP from orotate
Step 1 of 2: orotate phosphoribosyltransferase (EC 2.4.2.10). Genes: pyrE (GR702_13925, A0A7X4K845)
  orotidine 5'-phosphate + diphosphate = orotate + 5-phospho-alpha-D-ribose 1-diphosphate [RHEA:10380]
Step 2 of 2: orotidine-5'-phosphate decarboxylase (EC 4.1.1.23). Genes: pyrF (GR702_10915, A0A7X4GGL5)
  orotidine 5'-phosphate + H(+) = UMP + CO2 [RHEA:11596]
